Organism: Secale cereale
Source: MapMan bin assignment (PLAZA 5.0)

Genes assigned to this bin (1):
- GWHGASIY038904

MapMan bin: Cellular respiration > oxidative phosphorylation > NADH dehydrogenase complex > non-core modules > alpha subcomplex > component NDUFA5
Identifier: 2.4.1.4.1.4
Parent bin: Cellular respiration > oxidative phosphorylation > NADH dehydrogenase complex > non-core modules > alpha subcomplex
